A KEGG organism pathway
Organism: Clostridium thermosuccinogenes (Prokaryotes > Bacteria > Clostridia > Clostridium)
The steps and any description are KEGG's general ones. This genome's genes are matched to them by orthology.

[Reaction sequence 1 (genes listed for only part of it)]
Step 1: CO2 + D-Ribulose 1,5-bisphosphate => 3-Phospho-D-glycerate. Reaction R00024. No gene is listed for this step.
Step 2: 3-Phospho-D-glycerate => 3-Phospho-D-glyceroyl phosphate. ATP + 3-Phospho-D-glycerate <=> ADP + 3-Phospho-D-glyceroyl phosphate (R01512, EC 2.7.2.3). Catalysed by phosphoglycerate kinase: pgk (CDO33_05865), CDO33_15085.
Step 3: 3-Phospho-D-glyceroyl phosphate => D-Glyceraldehyde 3-phosphate. D-Glyceraldehyde 3-phosphate + Orthophosphate + NAD+ <=> 3-Phospho-D-glyceroyl phosphate + NADH + H+ (R01061, EC 1.2.1.12, 1.2.1.59). Catalysed by glyceraldehyde 3-phosphate dehydrogenase (phosphorylating): gap (CDO33_08355), gap (CDO33_15090); glyceraldehyde-3-phosphate dehydrogenase (NAD(P)+) (phosphorylating): CDO33_05860. Alternatively: D-Glyceraldehyde 3-phosphate + Orthophosphate + NADP+ <=> 3-Phospho-D-glyceroyl phosphate + NADPH + H+ (R01063, EC 1.2.1.59). Catalysed by glyceraldehyde-3-phosphate dehydrogenase (NAD(P)+) (phosphorylating): CDO33_05860.
Step 4: D-Glyceraldehyde 3-phosphate => Glycerone phosphate. Reaction R01015. No gene is listed for this step.
Step 5: D-Glyceraldehyde 3-phosphate + Glycerone phosphate => D-Fructose 1,6-bisphosphate. D-Fructose 1,6-bisphosphate <=> Glycerone phosphate + D-Glyceraldehyde 3-phosphate (R01068, EC 4.1.2.13). Catalysed by fructose-bisphosphate aldolase, class II: fba (CDO33_15910).
Step 6: D-Fructose 1,6-bisphosphate => D-Fructose 6-phosphate. Reaction R00762. No gene is listed for this step.
Step 7: D-Fructose 6-phosphate + D-Glyceraldehyde 3-phosphate <=> D-Erythrose 4-phosphate + D-Xylulose 5-phosphate (R01067, EC 2.2.1.1). Catalysed by transketolase: CDO33_18160, CDO33_18165, CDO33_00700, CDO33_00705, CDO33_05870, CDO33_05875, CDO33_06140, CDO33_06145.
Step 8: D-Erythrose 4-phosphate + Glycerone phosphate => Sedoheptulose 1,7-bisphosphate. Sedoheptulose 1,7-bisphosphate <=> Glycerone phosphate + D-Erythrose 4-phosphate (R01829, EC 4.1.2.13). Catalysed by fructose-bisphosphate aldolase, class II: fba.
Step 9: From the product of step 7: D-Erythrose 4-phosphate + D-Fructose 6-phosphate => Sedoheptulose 7-phosphate + D-Glyceraldehyde 3-phosphate. Reaction R08575. No gene is listed for this step.
Step 10: From the product of step 8: Sedoheptulose 1,7-bisphosphate => Sedoheptulose 7-phosphate. Reaction R01845. No gene is listed for this step.
Step 11: Sedoheptulose 7-phosphate + D-Glyceraldehyde 3-phosphate <=> D-Ribose 5-phosphate + D-Xylulose 5-phosphate (R01641, EC 2.2.1.1). Catalysed by transketolase: CDO33_18160, CDO33_18165, CDO33_00700, CDO33_00705, CDO33_05870, CDO33_05875, CDO33_06140, CDO33_06145.
Step 12: D-Ribose 5-phosphate <=> D-Ribulose 5-phosphate (R01056, EC 5.3.1.6). Catalysed by ribose 5-phosphate isomerase B: rpiB (CDO33_19240), rpiB (CDO33_06160).
Step 13: From the product of step 11: D-Xylulose 5-phosphate => D-Ribulose 5-phosphate. D-Ribulose 5-phosphate <=> D-Xylulose 5-phosphate (R01529, EC 5.1.3.1). Catalysed by ribulose-phosphate 3-epimerase: CDO33_05015.
Step 14: D-Ribulose 5-phosphate => D-Ribulose 1,5-bisphosphate. Reaction R01523. No gene is listed for this step.

[Further reactions]
Pyruvate => Phosphoenolpyruvate. ATP + Pyruvate + Orthophosphate <=> AMP + Phosphoenolpyruvate + Diphosphate (R00206, EC 2.7.9.1). Catalysed by pyruvate, orthophosphate dikinase: CDO33_05515.

The pathway described above: Carbon fixation in photosynthetic organisms - Clostridium thermosuccinogenes
KEGG pathway cthd00710
Class: Metabolism > Energy metabolism
